1,6-anhydro-N-acetylmuramate degradation in Caldibacillus debilis GB1

Class: Amino-sugar metabolism. Proteins placed by automatic annotation (unreviewed entries).

Member: anhydro-N-acetylmuramic acid kinase (EC 2.7.1.170). Genes: anmK (Cdeb_00152, A0A420VI67)
  1,6-anhydro-N-acetyl-beta-muramate + ATP + H2O = N-acetyl-D-muramate 6-phosphate + ADP + H(+) [RHEA:24952]
